Organism: Hymenobacter actinosclerus. Proteins placed by automatic annotation (unreviewed entries).

Sub-pathway: acetyl-CoA from acetate
Step 1 of 2: acetate kinase (EC 2.7.2.1). Genes: ackA (SAMN04487998_2233, A0A1I0FGI8)
  acetate + ATP = acetyl phosphate + ADP [RHEA:11352]
Step 2 of 2: phosphate acetyltransferase (EC 2.3.1.8). Genes: SAMN04487998_2325 (A0A1I0FNM7)
  acetyl-CoA + phosphate = acetyl phosphate + CoA [RHEA:19521]

Pathway: acetyl-CoA biosynthesis (metabolic intermediate biosynthesis) in Hymenobacter actinosclerus.
